Fatty acid biosynthesis in Bordetella bronchiseptica RB50

Class: Lipid metabolism. Proteins placed by automatic annotation (unreviewed entries).

Member: enoyl-[acyl-carrier-protein] reductase (NADH) (EC 1.3.1.9). Genes: fabI (BB1383, A0A0H3LJK5), fabI (BB4282, A0A0H3LWU0)
  a 2,3-saturated acyl-[ACP] + NAD(+) = a (2E)-enoyl-[ACP] + NADH + H(+) [RHEA:10240]
Member: 3-oxoacyl-[acyl-carrier-protein] reductase (EC 1.1.1.100). Genes: fabG (BB3756, A0A0H3LSH0)
  a (3R)-hydroxyacyl-[ACP] + NADP(+) = a 3-oxoacyl-[ACP] + NADPH + H(+) [RHEA:17397]
Member: beta-ketoacyl-[acyl-carrier-protein] synthase I (EC 2.3.1.41); beta-ketoacyl-[acyl-carrier-protein] synthase II (EC 2.3.1.179). Genes: fabF (BB3754, A0A0H3M192)
  a fatty acyl-[ACP] + malonyl-[ACP] + H(+) = a 3-oxoacyl-[ACP] + holo-[ACP] + CO2 [RHEA:22836]
  (9Z)-hexadecenoyl-[ACP] + malonyl-[ACP] + H(+) = 3-oxo-(11Z)-octadecenoyl-[ACP] + holo-[ACP] + CO2 [RHEA:55040]
Other members. Genes: BB1566 (A0A0H3LL56), accB (BB4734, A0A0H3LRF5), fabE (BB4390, A0A0H3LZF0)
